Thymidylate biosynthesis in Methanocella arvoryzae MRE50

Genome GCF_000063445.1 (Euryarchaeota); 4 of 7 orthologous groups present.

- NrdD, Anaerobic ribonucleoside-triphosphate reductase (COG1328; EC 1.1.98.6): RCI_RS10515 (WP_012036414.1, 780 aa)
- Dcd, dCTP deaminase (COG0717; EC 3.5.4.13): RCI_RS05600 (WP_012035428.1, 168 aa)
- ThyA, Thymidylate synthase (COG0207; EC 2.1.1.45): RCI_RS14425 (WP_048198717.1, 211 aa)
- Tmk, Thymidylate kinase (COG0125; EC 2.7.4.9): RCI_RS05390 (WP_012035386.1, 208 aa), RCI_RS08150 (WP_012035948.1, 185 aa)
Not found in this genome: Dut (COG0756), Dut2 (COG4508), ThyX (COG1351)
